Organism: Oryza sativa ssp. japonica
Source: MapMan bin assignment (PLAZA 5.0)

Genes assigned to this bin (2):
- LOC4324837 (uncharacterized LOC4324837)
- LOC4352047 (uncharacterized LOC4352047)

MapMan bin: Cell wall organisation > hemicellulose > arabinogalactan > modification > beta-1,3-galactosidase (GH43)
Identifier: 21.2.5.2.1
Parent bin: Cell wall organisation > hemicellulose > arabinogalactan > modification
